Organism: Mus musculus

Inferred computationally, by protein orthology, from the curated human pathway; names of forms and residue numbers follow that pathway's proteins.

Steps (the source gives no order; links and order are inferred where one step's product is used by another):

1. SLIT2-bound ROBO1 binds MYO9B
Reaction: ROBO1:SLIT2 [plasma membrane] + MYO9B [cytosol] => SLIT2:ROBO1:MYO9B [plasma membrane]
Where:
  ROBO1:SLIT2 = complex of ROBO1, SLIT2
  SLIT2:ROBO1:MYO9B = complex of ROBO1:SLIT2, MYO9B
PMID: 26529257
Follows, from another pathway: ROBO1 binds SLIT2
Followed by: step 2

2. MYO9B inactivates RHOA
Reaction: H2O [cytosol] + RhoA:GTP [plasma membrane] => RHOA:GDP [plasma membrane] + Pi [cytosol]
Enzyme or catalyst: MYO9B [cytosol], GTPase activator activity
Inhibited by: SLIT2:ROBO1:MYO9B [plasma membrane]
Where:
  RhoA:GTP = complex of Rhoa, GTP
  RHOA:GDP = complex of GDP, Rhoa
PMID: 9490638, 11207612, 26529257

Members (4): Myo9b, Rhoa, Robo1, Slit2

Pathway: SLIT2:ROBO1 increases RHOA activity
Reactome R-MMU-8985586

Parent pathway: Signaling by ROBO receptors

PMID: 20569485, 26529257